Organism: Solanum lycopersicum
Source: MapMan bin assignment (MapMan store resource 539)

Genes assigned to this bin (2):
- LOC101251545 (uncharacterized LOC101251545)
- LOC101257990 (uncharacterized LOC101257990)

MapMan bin: Protein biosynthesis > organelle machinery > mitochondrial ribosome biogenesis > large ribosomal subunit proteome > component bL27m
Identifier: 17.6.1.2.24
Parent bin: Protein biosynthesis > organelle machinery > mitochondrial ribosome biogenesis > large ribosomal subunit proteome
